Styrene degradation - Brevibacillus gelatini
KEGG pathway bgel00643
Organism: Brevibacillus gelatini (Prokaryotes > Bacteria > Bacilli > Brevibacillus)
Genes are placed on KEGG's reference pathway by orthology. The organism may not use every step.
Only part of this genome's gene assignments is listed here.
Class: Metabolism > Xenobiotics biodegradation and metabolism

Reactions:
- Homogentisate => 4-Maleylacetoacetate. Homogentisate + Oxygen <=> 4-Maleylacetoacetate (R02519, EC 1.13.11.5). Catalysed by homogentisate 1,2-dioxygenase: AAFJ72_15130.
